AGORA2 Enterobacter mori LMG 25706: Naphthalene degradation
Organism: Enterobacter mori LMG 25706
3 reactions and 1 gene.

- 4-Hydroxymethylsalicylate + 2 H+ + NADH + O2 => 4-Hydroxymethylcatechol + CO2 + H2O + NAD+ in the cytosol. salicylate,NADH:oxygen oxidoreductase (EC 1.14.13.1), encoded by ENTMO_RS0108765.
- 2 H+ + m-Cresotic acid + NADH + O2 => 4-Methylcatechol + CO2 + H2O + NAD+ in the cytosol. salicylate,NADH:oxygen oxidoreductase (EC 1.14.13.1), encoded by ENTMO_RS0108765.
- 3-Methylsalicylate + 2 H+ + NADH + O2 => 3-Methylcatechol + CO2 + H2O + NAD+ in the cytosol. salicylate,NADH:oxygen oxidoreductase (EC 1.14.13.1), encoded by ENTMO_RS0108765.